Organism: Lotus japonicus
Source: MapMan bin assignment (PLAZA 5.0)

Genes assigned to this bin (2):
- Lj5g0000261
- Lj6g0022428

MapMan bin: Redox homeostasis > tocopherol biosynthesis > phytol kinase (VTE5)
Identifier: 10.6.7
Parent bin: Redox homeostasis > tocopherol biosynthesis
